Organism: Cyphellophora europaea CBS 101466. Proteins placed by automatic annotation (unreviewed entries).

Other members. Genes: HMPREF1541_01508 (W2S325)

Pathway: dTTP biosynthesis (pyrimidine metabolism) in Cyphellophora europaea CBS 101466.
